Pathway: Vancomycin resistance - Rhodoferax sp. WC2427
KEGG pathway rhof01502
Organism: Rhodoferax sp. WC2427 (Prokaryotes > Bacteria > Betaproteobacteria > Rhodoferax)
Derived from the reference map by orthology, which does not show that the pathway is active here.
Class: Human Diseases > Drug resistance: antimicrobial

Genes
* ddpX (AB3G31_12305): (GenBank) D-alanyl-D-alanine dipeptidase [K08641; EC 3.4.13.22]
* AB3G31_19560: D-alanine--D-alanine ligase [K01921; EC 6.3.2.4]
* alr (AB3G31_21700): (GenBank) alanine racemase [K01775; EC 5.1.1.1]
* murF (AB3G31_19590): (GenBank) UDP-N-acetylmuramoyl-tripeptide--D-alanyl-D-alanine ligase [K01929; EC 6.3.2.10]
* mraY (AB3G31_19585): (GenBank) phospho-N-acetylmuramoyl-pentapeptide-transferase [K01000; EC 2.7.8.13]
* murG (AB3G31_19570): (GenBank) undecaprenyldiphospho-muramoylpentapeptide beta-N-acetylglucosaminyltransferase [K02563; EC 2.4.1.227]
